Citric Acid Cycle in Thioclava atlantica 13D2W 2
Subsystem of EMBL GEMs Thioclava atlantica 13D2W 2, a genome-scale metabolic model of Thioclava atlantica 13D2W 2. It holds 9 reactions and 8 genes.
The model file names no subsystems; reactions are grouped by the subsystem or pathway that their identifiers have in BiGG, VMH, KEGG or MetaCyc, so a group may be only a fragment of its pathway.

reaction | equation | compartment | EC | gene rule | PMID
AKGDb: Oxoglutarate dehydrogenase (dihydrolipoamide S-succinyltransferase) | Coenzyme A + S Succinyldihydrolipoamide → Succinyl-CoA + Dihydrolipoamide | cytosol | 2.3.1.61 | WP_038144209.1 | -
SUCOAS: Succinyl-CoA synthetase (ADP-forming) | ATP + Coenzyme A + Succinate ⇌ ADP + Phosphate + Succinyl-CoA | cytosol | 6.2.1.5 | WP_038144206.1 and WP_038144207.1 | -
FUM: Fumarase | Fumarate + H2O ⇌ L-Malate | cytosol | 4.2.1.2 | WP_038145343.1 | -
MDH: Malate dehydrogenase | L-Malate + Nicotinamide adenine dinucleotide ⇌ H+ + Nicotinamide adenine dinucleotide - reduced + Oxaloacetate | cytosol | 1.1.1.37 | WP_038144205.1 | -
CS: Citrate synthase | Acetyl-CoA + H2O + Oxaloacetate → Citrate + Coenzyme A + H+ | cytosol | 2.3.3.3 | WP_038143270.1 | -
ACONT: Aconitase | Citrate ⇌ Isocitrate | cytosol | 4.2.1.3 | WP_038143878.1 | -
ACONTb: Aconitase (half-reaction B, Isocitrate hydro-lyase) | Cis-Aconitate + H2O ⇌ Isocitrate | cytosol | 4.2.1.3 | WP_038143878.1 | -
ICDHyr: Isocitrate dehydrogenase (NADP) | Isocitrate + Nicotinamide adenine dinucleotide phosphate ⇌ 2-Oxoglutarate + CO2 + Nicotinamide adenine dinucleotide phosphate - reduced | cytosol | 1.1.1.42 | WP_038148530.1 | -
ACONTa: Aconitase (half-reaction A, Citrate hydro-lyase) | Citrate ⇌ Cis-Aconitate + H2O | cytosol | 4.2.1.3 | WP_038143878.1 | -